One subsystem of EMBL GEMs Sulfurospirillum arcachonense DSM 9755, a genome-scale metabolic model of Sulfurospirillum arcachonense DSM 9755: 22 reactions and 5 genes.
The model file names no subsystems; reactions are grouped by the subsystem or pathway that their identifiers have in BiGG, VMH, KEGG or MetaCyc, so a group may be only a fragment of its pathway.

1. 3-methylbutanoic acid transport via diffusion (extracellular to periplasm)
   3-Methylbutanoic acid [extracellular space] <-> 3-Methylbutanoic acid [periplasm]
   Genes: WP_024954139.1

2. 4-hydroxybenzaldehyde transport via diffusion (extracellular to periplasm)
   4-Hydroxybenzaldehyde [extracellular space] <-> 4-Hydroxybenzaldehyde [periplasm]
   Genes: WP_024954139.1

3. Arsenate transporter (extracellular to periplasm)
   Arsenate [extracellular space] <-> Arsenate [periplasm]
   Genes: WP_024954139.1

4. Butanol transport via diffusion (extracellular to periplasm)
   Butanol [extracellular space] <-> Butanol [periplasm]
   Genes: WP_024954139.1

5. Benzaldehyde transport via diffusion (Extra-organism to periplasm)
   Benzaldehyde [periplasm] <-> Benzaldehyde [extracellular space]
   Genes: WP_024954139.1

6. Fatty acid (dodecanoate) transport via facilitated irreversible diffusion (extracellular to periplasm)
   Dodecanoate (n-C12:0) [extracellular space] -> Dodecanoate (n-C12:0) [periplasm]
   Genes: WP_024954895.1

7. Fe-enterobactin transport via ton system (extracellular)
   Fe-enterobactin [extracellular space] + H+ [periplasm] -> H+ [cytosol] + Fe-enterobactin [periplasm]

8. Guanine transport via diffusion (extracellular to periplasm)
   Guanine [extracellular space] <-> Guanine [periplasm]
   Genes: WP_024954139.1

9. Hexadecanoate transport via facilitated irreversible diffusion (extracellular to periplasm)
   Hexadecanoate (n-C16:0) [extracellular space] -> Hexadecanoate (n-C16:0) [periplasm]
   Genes: WP_024954895.1

10. Hexadecenoate transport via facilitated irreversible diffusion (extracellular to periplasm)
   Hexadecenoate (n-C16:1) [extracellular space] -> Hexadecenoate (n-C16:1) [periplasm]
   Genes: WP_024954895.1

11. 4-hydroxyphenylacetate transport via diffusion (extracellular to periplasm)
   4-Hydroxyphenylacetate [extracellular space] <-> 4-Hydroxyphenylacetate [periplasm]

12. Isobutyrate transport via diffusion (extracellular to periplasm)
   Isobutyrate [extracellular space] <-> Isobutyrate [periplasm]
   Genes: WP_024954139.1

13. Octadecanoate transport via facilitated irreversible diffusion (extracellular to periplasm)
   Octadecanoate (n-C18:0) [extracellular space] -> Octadecanoate (n-C18:0) [periplasm]
   Genes: WP_024954895.1

14. Octadecenoate (n-C18:1) transport via facilitated irreversible diffusion (extracellular to periplasm)
   Octadecenoate (n-C18:1) [extracellular space] -> Octadecenoate (n-C18:1) [periplasm]
   Genes: WP_024954895.1

15. Propanol transport via diffusion (extracellular to periplasm)
   1-Propanol [extracellular space] <-> 1-Propanol [periplasm]
   Genes: WP_024954139.1

16. Toluene  outer membrane porin transport
   Toluene [extracellular space] <-> Toluene [periplasm]
   Genes: WP_024954139.1

17. Tetradecanoate transport via facilitated irreversible diffusion (extracellular to periplasm)
   Tetradecanoate (n-C14:0) [extracellular space] -> Tetradecanoate (n-C14:0) [periplasm]
   Genes: WP_024954895.1

18. Tetradecenoate transport via facilitated irreversible diffusion (extracellular to periplasm)
   Tetradecenoate (n-C14:1) [extracellular space] -> Tetradecenoate (n-C14:1) [periplasm]
   Genes: WP_024954895.1

19. Novobiocin transport via diffusion (extracellular to periplasm)
   Novobiocin [extracellular space] <-> Novobiocin [periplasm]
   Genes: none (spontaneous)

20. Novobiocin transport via TolC system
   H+ [periplasm] + Novobiocin [periplasm] -> H+ [cytosol] + Novobiocin [extracellular space]
   Genes: WP_024954692.1 and WP_024954816.1 and WP_024954817.1

21. Rifampin transport via diffusion (extracellular to periplasm)
   Rifampin [extracellular space] <-> Rifampin [periplasm]
   Genes: none (spontaneous)

22. Rifampin transport via TolC system
   H+ [periplasm] + Rifampin [periplasm] -> H+ [cytosol] + Rifampin [extracellular space]
   Genes: WP_024954692.1 and WP_024954816.1 and WP_024954817.1

Subsystem: Transport, Outer Membrane